A KEGG organism pathway
Organism: Aminobacter aminovorans (Prokaryotes > Bacteria > Alphaproteobacteria > Aminobacter)
The steps and any description are KEGG's general ones. This genome's genes are matched to them by orthology.

## Reaction sequence 1
1. L-Glutamate => gamma-L-Glutamyl-L-cysteine. ATP + L-Glutamate + L-Cysteine <=> ADP + Orthophosphate + gamma-L-Glutamyl-L-cysteine (R00894, EC 6.3.2.2). Catalysed by glutamate---cysteine ligase: AA2016_5163.
2. gamma-L-Glutamyl-L-cysteine => Glutathione. ATP + gamma-L-Glutamyl-L-cysteine + Glycine <=> ADP + Orthophosphate + Glutathione (R00497, EC 6.3.2.3). Catalysed by glutathione synthase: AA2016_0719, AA2016_6368.

## Further reactions
  5-Oxoproline => L-Glutamate. ATP + 5-Oxoproline + 2 H2O <=> ADP + Orthophosphate + L-Glutamate (R00251, EC 3.5.2.9). Catalysed by 5-oxoprolinase (ATP-hydrolysing): AA2016_0606.
  NADPH + Glutathione disulfide => NADP+ + Glutathione. 2 Glutathione + NADP+ <=> Glutathione disulfide + NADPH + H+ (R00115, EC 1.8.1.7). Catalysed by glutathione reductase (NADPH): AA2016_3146.
  Glutathione => Cys-Gly + L-Glutamate. Glutathione + H2O <=> Cys-Gly + L-Glutamate (R00494, EC 3.4.19.13). Catalysed by gamma-glutamyltranspeptidase / glutathione hydrolase: AA2016_0335, AA2016_3959.
  Cys-Gly => Glycine + L-Cysteine. Cys-Gly + H2O <=> L-Cysteine + Glycine (R00899, EC 3.4.11.1, 3.4.11.2). Catalysed by leucyl aminopeptidase: AA2016_4523, AA2016_5488; aminopeptidase N: AA2016_4676.
  Glutathione + L-Amino acid => (5-L-Glutamyl)-L-amino acid + Cys-Gly. Glutathione + L-Amino acid <=> Cys-Gly + (5-L-Glutamyl)-L-amino acid (R01262, EC 2.3.2.2). Catalysed by gamma-glutamyltranspeptidase / glutathione hydrolase: AA2016_0335, AA2016_3959.
  RX + Glutathione => R-S-Glutathione. RX + Glutathione <=> Halide + R-S-Glutathione (R03522, EC 2.5.1.18). Catalysed by glutathione S-transferase: AA2016_0075, AA2016_0116, AA2016_0288, AA2016_0692, AA2016_1097, AA2016_1440, AA2016_1517, AA2016_1679, AA2016_1748, AA2016_1817, AA2016_2542, AA2016_2600, AA2016_3118, AA2016_4465, AA2016_4512, AA2016_5855.
  R-S-Glutathione => R-S-Cysteinylglycine + L-Glutamate. R-S-Glutathione + H2O <=> R-S-Cysteinylglycine + L-Glutamate (R03916, EC 2.3.2.2). Catalysed by gamma-glutamyltranspeptidase / glutathione hydrolase: AA2016_0335, AA2016_3959.
  R-S-Cysteinylglycine => S-Substituted L-cysteine + Glycine. R-S-Cysteinylglycine + H2O <=> S-Substituted L-cysteine + Glycine (R04951, EC 3.4.11.1, 3.4.11.2). Catalysed by leucyl aminopeptidase: AA2016_4523, AA2016_5488; aminopeptidase N: AA2016_4676.
  Glutathione <=> Cys-Gly + 5-Oxoproline (R11861, EC 4.3.2.7). Catalysed by glutathione-specific gamma-glutamylcyclotransferase: AA2016_1737, AA2016_2961.
  Glutathione => Glutathione disulfide. 2 Glutathione + ROOH <=> Glutathione disulfide + H2O + ROH (R12578, EC 1.11.1.27). Catalysed by glutaredoxin/glutathione-dependent peroxiredoxin: AA2016_4827.
  NADP+ => NADPH. Isocitrate + NADP+ <=> 2-Oxoglutarate + CO2 + NADPH + H+ (R00267, EC 1.1.1.42). Catalysed by isocitrate dehydrogenase: AA2016_3925.
  NADP+ => NADPH. 6-Phospho-D-gluconate + NADP+ <=> D-Ribulose 5-phosphate + CO2 + NADPH + H+ (R01528, EC 1.1.1.44). Catalysed by 6-phosphogluconate dehydrogenase: AA2016_0302.
  NADP+ => NADPH. beta-D-Glucose 6-phosphate + NADP+ <=> D-Glucono-1,5-lactone 6-phosphate + NADPH + H+ (R02736, EC 1.1.1.363, 1.1.1.49). Catalysed by glucose-6-phosphate 1-dehydrogenase: AA2016_5206.
  L-Ornithine => Putrescine. L-Ornithine <=> Putrescine + CO2 (R00670, EC 4.1.1.17). Catalysed by ornithine decarboxylase: AA2016_2063, AA2016_2785.

This pathway is Glutathione metabolism - Aminobacter aminovorans.
KEGG pathway aak00480
Class: Metabolism > Metabolism of other amino acids

## Modules complete in this genome
  Glutathione biosynthesis, glutamate => glutathione (M00118)
